MapMan bin: Protein homeostasis > ubiquitin-proteasome system > ubiquitin-fold protein deconjugation > ubiquitin deconjugation > UBP deubiquitinase activities > deubiquitinase (UBP1-2)
Species: Carica papaya
Database: MapMan bin assignment (PLAZA 5.0)
Identifier: 19.2.3.1.1.1
Parent bin: Protein homeostasis > ubiquitin-proteasome system > ubiquitin-fold protein deconjugation > ubiquitin deconjugation > UBP deubiquitinase activities

Genes assigned to this bin (1):
- Cpa.g.c36900.1
